A KEGG organism pathway
Organism: Cellulosimicrobium cellulans (Prokaryotes > Bacteria > Actinomycetota > Cellulosimicrobium)
The steps and any description are KEGG's general ones. This genome's genes are matched to them by orthology.

[Genes]
  CBR64_08430: hypothetical protein [K01186; EC 3.2.1.18]
  CBR64_02715: N-acetyl-beta-hexosaminidase [K12373; EC 3.2.1.52]
  CBR64_03455: hypothetical protein [K12373; EC 3.2.1.52]
  CBR64_14335: hypothetical protein [K12373; EC 3.2.1.52]
  CBR64_01735: beta-mannosidase [K01192; EC 3.2.1.25]
  CBR64_09220: hypothetical protein [K15923; EC 3.2.1.51]

Name of this pathway: Other glycan degradation - Cellulosimicrobium cellulans
KEGG pathway cceu00511
Class: Metabolism > Glycan biosynthesis and metabolism
